1,4-dihydroxy-2-naphthoate biosynthesis in Phaeobacter italicus

Class: Quinol/quinone metabolism. Proteins placed by automatic annotation (unreviewed entries).

Other members. Genes: menC (NIT7321_01554, A0A0H5D0E8)
